Glycolate biosynthesis in Alysiella crassa

Class: Organic acid metabolism. Proteins placed by automatic annotation (unreviewed entries).

Sub-pathway: glycolate from 2-phosphoglycolate
Step 1 of 1: phosphoglycolate phosphatase (EC 3.1.3.18). Genes: gph_2 (NCTC10283_01824, A0A376BTJ5)
  2-phosphoglycolate + H2O = glycolate + phosphate [RHEA:14369]
